One subsystem of EMBL GEMs Loktanella cinnabarina LL 001, a genome-scale metabolic model of Loktanella cinnabarina LL 001: 5 reactions and 3 genes.
The model file names no subsystems; reactions are grouped by the subsystem or pathway that their identifiers have in BiGG, VMH, KEGG or MetaCyc, so a group may be only a fragment of its pathway.

1. 4 hydroxyphenylacetate 3 monooxygenase FADH2, EC 1.14.14.9
   Flavin adenine dinucleotide reduced + O2 + 4-Hydroxyphenylacetate -> Flavin adenine dinucleotide oxidized + H2O + 3-4-Dihydroxyphenylacetate  (cytosol)
   Genes: WP_021695508.1

2. 3 4 dihydroxyphenylacetate 2 3 dioxygenase, EC 1.13.11.15
   O2 + 3-4-Dihydroxyphenylacetate -> H+ + 2-Hydroxy-5-carboxymethylmuconate-Semialdehyde  (cytosol)

3. 5 carboxy 2 oxohept 3 enedioate decarboxylation
   H+ + 5-Carboxy-2-oxohept-3-enedioate -> CO2 + 2-Hydroxyhepta-2-4-dienedioate  (cytosol)
   Genes: WP_021695344.1

4. 2hh24dd hydratase
   H2O + 2-Hydroxyhepta-2-4-dienedioate -> 4-Hydroxy-2-ketopimelate  (cytosol)

5. 4h2kpi Lyase, EC 4.1.2.52
   4-Hydroxy-2-ketopimelate -> Pyruvate + Succinic semialdehyde  (cytosol)
   Genes: WP_021694987.1

Genes: WP_021694987.1, WP_021695508.1, WP_021695344.1

Subsystem: 4 hydroxyphenylacetate catabolism